Pathway: Inositol phosphate metabolism - Brucella intermedia
KEGG pathway oin00562
Organism: Brucella intermedia (Prokaryotes > Bacteria > Alphaproteobacteria > Brucella)
Projected from a reference pathway through KEGG orthologs, so not all of it need apply to this organism.
Class: Metabolism > Carbohydrate metabolism

Reactions
- 1D-myo-Inositol 3-phosphate => myo-Inositol. 1D-myo-Inositol 3-phosphate + H2O <=> myo-Inositol + Orthophosphate (R01187, EC 3.1.3.25). Catalysed by myo-inositol-1(or 4)-monophosphatase: IAR37_00220, IAR37_17095, IAR37_19975.
- Inositol 1-phosphate => myo-Inositol. Inositol 1-phosphate + H2O <=> myo-Inositol + Orthophosphate (R01185, EC 3.1.3.25). Catalysed by myo-inositol-1(or 4)-monophosphatase: IAR37_00220, IAR37_17095, IAR37_19975.
- myo-Inositol <=> 2,4,6/3,5-Pentahydroxycyclohexanone. myo-Inositol + NAD+ <=> 2,4,6/3,5-Pentahydroxycyclohexanone + NADH + H+ (R01183, EC 1.1.1.18). Catalysed by myo-inositol 2-dehydrogenase / D-chiro-inositol 1-dehydrogenase: iolG (IAR37_17130).
- 2,4,6/3,5-Pentahydroxycyclohexanone <=> 3D-3,5/4-Trihydroxycyclohexane-1,2-dione. 2,4,6/3,5-Pentahydroxycyclohexanone <=> 3D-3,5/4-Trihydroxycyclohexane-1,2-dione + H2O (R02782, EC 4.2.1.44). Catalysed by inosose dehydratase: iolE (IAR37_17110).
- 3D-3,5/4-Trihydroxycyclohexane-1,2-dione => 5-Deoxy-D-glucuronate. 3D-3,5/4-Trihydroxycyclohexane-1,2-dione + H2O <=> 5-Deoxy-D-glucuronate (R08603, EC 3.7.1.22). Catalysed by 3D-(3,5/4)-trihydroxycyclohexane-1,2-dione acylhydrolase (decyclizing): iolD (IAR37_17115).
- 5-Deoxy-D-glucuronate <=> 2-Deoxy-5-keto-D-gluconic acid (R08503, EC 5.3.1.30). Catalysed by 5-deoxy-glucuronate isomerase: iolB (IAR37_17105).
- 2-Deoxy-5-keto-D-gluconic acid => 2-Deoxy-5-keto-D-gluconic acid 6-phosphate. 2-Deoxy-5-keto-D-gluconic acid + ATP <=> 2-Deoxy-5-keto-D-gluconic acid 6-phosphate + ADP (R05661, EC 2.7.1.92). Catalysed by 5-dehydro-2-deoxygluconokinase: iolC (IAR37_17120).
- 3-Oxopropanoate => Acetyl-CoA. 3-Oxopropanoate + CoA + NAD+ <=> Acetyl-CoA + CO2 + NADH + H+ (R00705, EC 1.2.1.18, 1.2.1.27). Catalysed by malonate-semialdehyde dehydrogenase (acetylating) / methylmalonate-semialdehyde dehydrogenase: IAR37_00815.
- 3-Oxopropanoate => Acetyl-CoA. 3-Oxopropanoate + CoA + NADP+ <=> Acetyl-CoA + CO2 + NADPH + H+ (R00706, EC 1.2.1.18). Catalysed by malonate-semialdehyde dehydrogenase (acetylating) / methylmalonate-semialdehyde dehydrogenase: IAR37_00815.
- Glycerone phosphate => D-Glyceraldehyde 3-phosphate. D-Glyceraldehyde 3-phosphate <=> Glycerone phosphate (R01015, EC 5.3.1.1). Catalysed by triosephosphate isomerase (TIM): IAR37_09565.
- myo-Inositol 4-phosphate => myo-Inositol. myo-Inositol 4-phosphate + H2O <=> myo-Inositol + Orthophosphate (R01186, EC 3.1.3.25). Catalysed by myo-inositol-1(or 4)-monophosphatase: IAR37_00220, IAR37_17095, IAR37_19975.
- 1D-chiro-Inositol <=> 1-Keto-D-chiro-inositol. 1D-chiro-Inositol + NAD+ <=> 1-Keto-D-chiro-inositol + NADH + H+ (R09951, EC 1.1.1.369). Catalysed by myo-inositol 2-dehydrogenase / D-chiro-inositol 1-dehydrogenase: iolG.
